Pathway: Nicotinate and nicotinamide metabolism - Pteropus vampyrus (large flying fox)
KEGG pathway pvp00760
Organism: Pteropus vampyrus (large flying fox) (Eukaryotes > Animals > Mammals > Chiroptera)
Genes are placed on KEGG's reference pathway by orthology. The organism may not use every step.
Class: Metabolism > Metabolism of cofactors and vitamins

NAD biosynthesis, aspartate => quinolinate => NAD (module M00115, partly present)
(1) L-Aspartate => Iminoaspartate. L-Aspartate + NAD+ <=> Iminoaspartate + NADH + H+ (R07410, EC 1.4.1.21). Catalysed by aspartate dehydrogenase: ASPDH (105301778). Alternatively: L-Aspartate + NADP+ <=> Iminoaspartate + NADPH + H+ (R07407, EC 1.4.1.21). Catalysed by aspartate dehydrogenase: ASPDH.
(2) Iminoaspartate => Quinolinate. Reaction R04292. No gene is listed for this step.
(3) Quinolinate => Nicotinate D-ribonucleotide. Nicotinate D-ribonucleotide + Diphosphate + CO2 <=> Quinolinate + 5-Phospho-alpha-D-ribose 1-diphosphate (R03348, EC 2.4.2.19). Catalysed by nicotinate-nucleotide pyrophosphorylase (carboxylating): QPRT (105304598).
(4) Nicotinate D-ribonucleotide <=> Deamino-NAD+. ATP + Nicotinate D-ribonucleotide <=> Diphosphate + Deamino-NAD+ (R03005, EC 2.7.7.1, 2.7.7.18). Catalysed by nicotinamide mononucleotide adenylyltransferase: NMNAT3 (105290365), NMNAT1 (105294386), NMNAT2 (105292868).
(5) Deamino-NAD+ => NAD+. ATP + Deamino-NAD+ + L-Glutamine + H2O <=> AMP + Diphosphate + NAD+ + L-Glutamate (R00257, EC 6.3.5.1). Catalysed by NAD+ synthase (glutamine-hydrolysing): 105309990, 105299517.

Further reactions
  Nicotinate D-ribonucleotide <=> Nicotinate. Nicotinate D-ribonucleotide + Diphosphate + ADP + Orthophosphate <=> Nicotinate + 5-Phospho-alpha-D-ribose 1-diphosphate + ATP + H2O + H+ (R01724, EC 6.3.4.21). Catalysed by nicotinate phosphoribosyltransferase: NAPRT (105302018), 105311084.
  Nicotinate D-ribonucleotide => Nicotinate D-ribonucleoside. Nicotinate D-ribonucleotide + H2O <=> Nicotinate D-ribonucleoside + Orthophosphate (R03346, EC 3.1.3.5). Catalysed by 5'-nucleotidase: 105289824, NT5M (105291337), 105294543, 105309667, NT5C1A (105309742); 5'-nucleotidase: NT5E (105295305).
  Nicotinate D-ribonucleoside <=> Nicotinate. Nicotinate D-ribonucleoside + Orthophosphate <=> Nicotinate + alpha-D-Ribose 1-phosphate + H+ (R02295, EC 2.4.2.1). Catalysed by purine-nucleoside phosphorylase: PNP (105308946).
  Nicotinate D-ribonucleoside => Nicotinate D-ribonucleotide. Nicotinate D-ribonucleotide + ADP <=> Nicotinate D-ribonucleoside + ATP (R03347, EC 2.7.1.173). Catalysed by nicotinamide/nicotinate riboside kinase: NMRK1 (105304001), NMRK2 (105306726).
  Deamino-NAD+ => Nicotinate D-ribonucleotide. Deamino-NAD+ + H2O <=> AMP + Nicotinate D-ribonucleotide (R03004, EC 3.6.1.22, 3.6.1.9). Catalysed by ectonucleotide pyrophosphatase/phosphodiesterase family member 1/3: ENPP3 (105291130), ENPP1 (105291176); NAD+ diphosphatase: NUDT12 (105304581), NUDT13 (105288844).
  NAD+ => Nicotinamide. NAD+ + H2O <=> Nicotinamide + ADP-ribose (R00102, EC 3.2.2.5, 3.2.2.6). Catalysed by ADP-ribosyl cyclase 1: CD38 (105295966); ADP-ribosyl cyclase 2: BST1 (105295961); ADP-ribosyltransferase 2 / NAD+ glycohydrolase: 105303689; NAD(+) hydrolase SARM1: SARM1 (105292009).
  Nicotinamide => 1-Methylnicotinamide. S-Adenosyl-L-methionine + Nicotinamide + H+ <=> S-Adenosyl-L-homocysteine + 1-Methylnicotinamide (R01269, EC 2.1.1.1). Catalysed by nicotinamide N-methyltransferase: NNMT (105295618).
  1-Methylnicotinamide => N1-Methyl-4-pyridone-5-carboxamide. 1-Methylnicotinamide + Oxygen + H2O <=> N1-Methyl-4-pyridone-5-carboxamide + Hydrogen peroxide + H+ (R04085, EC 1.2.3.1). Catalysed by aldehyde oxidase: 105298172, 105298171.
  1-Methylnicotinamide => N1-Methyl-2-pyridone-5-carboxamide. 1-Methylnicotinamide + Oxygen + H2O <=> N1-Methyl-2-pyridone-5-carboxamide + Hydrogen peroxide + H+ (R08408, EC 1.2.3.1). Catalysed by aldehyde oxidase: 105298172, 105298171.
  NAD+ => Nicotinamide D-ribonucleotide. NAD+ + H2O <=> AMP + Nicotinamide D-ribonucleotide (R00103, EC 3.6.1.22, 3.6.1.9). Catalysed by ectonucleotide pyrophosphatase/phosphodiesterase family member 1/3: ENPP3, ENPP1; NAD+ diphosphatase: NUDT12, NUDT13.
  Nicotinamide D-ribonucleotide <=> NAD+. ATP + Nicotinamide D-ribonucleotide <=> Diphosphate + NAD+ (R00137, EC 2.7.7.1, 2.7.7.18). Catalysed by nicotinamide mononucleotide adenylyltransferase: NMNAT3, NMNAT1, NMNAT2.
  NAD+ => NADP+. ATP + NAD+ <=> ADP + NADP+ (R00104, EC 2.7.1.23). Catalysed by NAD+ kinase: NADK2 (105307447), NADK (105303583).
  NADP+ => Nicotinamide. NADP+ + Nicotinate <=> Nicotinamide + Nicotinic acid adenine dinucleotide phosphate (R00119, EC 2.4.99.20). Catalysed by ADP-ribosyl cyclase 1: CD38; ADP-ribosyl cyclase 2: BST1.
  NAD+ => Nicotinamide. NAD+ + Histone N6-acetyl-L-lysine + H2O <=> Nicotinamide + Histone-L-lysine + O-Acetyl-ADP-ribose + H+ (R10633, EC 2.3.1.286). Catalysed by NAD-dependent protein deacetylase sirtuin 1: SIRT1 (105301705); NAD-dependent protein deacetylase sirtuin 2: SIRT2 (105300229); NAD-dependent protein deacetylase sirtuin 3: SIRT3 (105309811); NAD-dependent protein deacetylase/lipoamidase sirtuin 4: SIRT4 (105289272); NAD-dependent protein deacetylase sirtuin 5: SIRT5 (105293956); NAD-dependent protein deacetylase sirtuin 6: SIRT6 (105306746).
  NAD+ => Nicotinamide. NAD+ + Protein N6-acetyl-L-lysine + H2O <=> Nicotinamide + Protein lysine + O-Acetyl-ADP-ribose + H+ (R10634, EC 2.3.1.286). Catalysed by NAD-dependent protein deacetylase sirtuin 1: SIRT1; NAD-dependent protein deacetylase sirtuin 2: SIRT2; NAD-dependent protein deacetylase sirtuin 3: SIRT3; NAD-dependent protein deacetylase/lipoamidase sirtuin 4: SIRT4; NAD-dependent protein deacetylase sirtuin 5: SIRT5; NAD-dependent protein deacetylase sirtuin 6: SIRT6.
  NAD+ <=> NADP+. NADPH + NAD+ + H+ <=> NADP+ + NADH + H+ (R13176, EC 7.1.1.1). Catalysed by proton-translocating NAD(P)+ transhydrogenase: NNT (105301285).
  Nicotinamide D-ribonucleotide <=> Nicotinamide. Nicotinamide D-ribonucleotide + Diphosphate <=> Nicotinamide + 5-Phospho-alpha-D-ribose 1-diphosphate (R01271, EC 2.4.2.12). Catalysed by nicotinamide phosphoribosyltransferase: NAMPT (105300333).
  Nicotinamide D-ribonucleotide => Nicotinamide-beta-riboside. Nicotinamide D-ribonucleotide + H2O <=> Nicotinamide-beta-riboside + Orthophosphate (R02323, EC 3.1.3.5). Catalysed by 5'-nucleotidase: 105289824, NT5M, 105294543, 105309667, NT5C1A; 5'-nucleotidase: NT5E.
  Nicotinamide-beta-riboside <=> Nicotinamide. Nicotinamide-beta-riboside + Orthophosphate <=> Nicotinamide + alpha-D-Ribose 1-phosphate (R02294, EC 2.4.2.1). Catalysed by purine-nucleoside phosphorylase: PNP.
  Nicotinamide-beta-riboside => Nicotinamide D-ribonucleotide. ATP + Nicotinamide-beta-riboside <=> ADP + Nicotinamide D-ribonucleotide (R02324, EC 2.7.1.22). Catalysed by nicotinamide/nicotinate riboside kinase: NMRK1, NMRK2.

Compounds on the reference map, across all species
NAD+; NADP+; Pyruvate; Succinate; L-Aspartate; Glycerone phosphate; Fumarate; Nicotinamide; Propanoate; Succinate semialdehyde; Nicotinate; 4-Aminobutanoate; Nicotinamide D-ribonucleotide; Nicotine; Deamino-NAD+; 2,3-Dimethylmaleate; 6-Hydroxynicotinate; (S)-6-Hydroxynicotine; 2,5-Dihydroxypyridine; Nicotinate D-ribonucleotide; 6-Hydroxypseudooxynicotine; Maleic acid; Maleamate; Methylitaconate; 1-Methylnicotinamide; 2-Methyleneglutarate; (R)-6-Hydroxynicotine; 2,6-Dihydroxypyridine; Nicotinamide-beta-riboside; 2,3,6-Trihydroxypyridine; (2R,3S)-2,3-Dimethylmalate; Quinolinate; 6-Oxo-1,4,5,6-tetrahydronicotinate; Nicotinurate; Iminoaspartate; Nicotinate D-ribonucleoside; N1-Methyl-2-pyridone-5-carboxamide; N1-Methyl-4-pyridone-5-carboxamide; 1-Methylpyrrolinium; 2,6-Dihydroxynicotinate; 2,6-Dihydroxypseudooxynicotine; 4-Methylaminobutyrate; 2,6-Dihydroxy-N-methylmyosmine; Blue pigment; 2-Formylglutarate; (R)-Nicotine; (S)-2-(Hydroxymethyl)glutarate; N-Formylmaleamic acid; 4-Oxo-1-(3-pyridyl)-1-butanone; 3-Succinoylpyridine; 6-Hydroxy-3-succinoylpyridine; Pseudooxynicotine; 3,3'-Bipyridine-2,2',5,5',6,6'-hexol; 5-(N-Methyl-4,5-dihydro-1H-pyrrol-2-yl)pyridin-2-ol; N-Methylmyosmine

Modules complete in this genome
  NAD biosynthesis, tryptophan => quinolinate => NAD (M00912)

Related pathways
  Citrate cycle (TCA cycle); Alanine, aspartate and glutamate metabolism; Tryptophan metabolism; Pyruvate metabolism
